3-deoxy-D-manno-octulosonate biosynthesis in Flavobacterium rhamnosiphilum

Class: Carbohydrate biosynthesis. Proteins placed by automatic annotation (unreviewed entries).

Sub-pathway: 3-deoxy-D-manno-octulosonate from D-ribulose 5-phosphate
Step 2 of 3: 3-deoxy-8-phosphooctulonate synthase (EC 2.5.1.55). Genes: E0I26_10495 (A0A4R5F6I5)
  D-arabinose 5-phosphate + phosphoenolpyruvate + H2O = 3-deoxy-alpha-D-manno-2-octulosonate-8-phosphate + phosphate [RHEA:14053]
